L-histidine biosynthesis in Mycobacterium lehmannii

Class: Amino-acid biosynthesis. Proteins placed by automatic annotation (unreviewed entries).

Sub-pathway: L-histidine from 5-phospho-alpha-D-ribose 1-diphosphate
Step 1 of 9: ATP phosphoribosyltransferase (EC 2.4.2.17). Genes: hisG (AU192_12030, A0A101AEJ2)
  1-(5-phospho-beta-D-ribosyl)-ATP + diphosphate = 5-phospho-alpha-D-ribose 1-diphosphate + ATP [RHEA:18473]
Step 2 of 9: phosphoribosyl-ATP diphosphatase (EC 3.6.1.31). Genes: hisE (AU192_12035, A0A101AEJ7)
  1-(5-phospho-beta-D-ribosyl)-ATP + H2O = 1-(5-phospho-beta-D-ribosyl)-5'-AMP + diphosphate + H(+) [RHEA:22828]
Step 3 of 9: phosphoribosyl-AMP cyclohydrolase (EC 3.5.4.19); phosphoribosyl-ATP diphosphatase (EC 3.6.1.31). Genes: hisI (AU192_03835, A0A101A9G7)
  1-(5-phospho-beta-D-ribosyl)-5'-AMP + H2O = 1-(5-phospho-beta-D-ribosyl)-5-[(5-phospho-beta-D-ribosylamino)methylideneamino]imidazole-4-carboxamide [RHEA:20049]
  1-(5-phospho-beta-D-ribosyl)-ATP + H2O = 1-(5-phospho-beta-D-ribosyl)-5'-AMP + diphosphate + H(+) [RHEA:22828]
Step 4 of 9: 1-(5-phosphoribosyl)-5-[(5-phosphoribosylamino)methylideneamino]imidazole-4-carboxamide isomerase (EC 5.3.1.16); phosphoribosylanthranilate isomerase (EC 5.3.1.24). Genes: priA (AU192_03820, A0A101A988)
  1-(5-phospho-beta-D-ribosyl)-5-[(5-phospho-beta-D-ribosylamino)methylideneamino]imidazole-4-carboxamide = 5-[(5-phospho-1-deoxy-D-ribulos-1-ylimino)methylamino]-1-(5-phospho-beta-D-ribosyl)imidazole-4-carboxamide [RHEA:15469]
  N-(5-phospho-beta-D-ribosyl)anthranilate = 1-(2-carboxyphenylamino)-1-deoxy-D-ribulose 5-phosphate [RHEA:21540]
Step 5 of 9: imidazole glycerol-phosphate synthase (EC 4.3.2.10). Genes: hisF (AU192_03830, A0A117JKM3)
  5-[(5-phospho-1-deoxy-D-ribulos-1-ylimino)methylamino]-1-(5-phospho-beta-D-ribosyl)imidazole-4-carboxamide + L-glutamine = D-erythro-1-(imidazol-4-yl)glycerol 3-phosphate + 5-amino-1-(5-phospho-beta-D-ribosyl)imidazole-4-carboxamide + L-glutamate + H(+) [RHEA:24793]
Step 5 of 9: imidazole glycerol-phosphate synthase (EC 4.3.2.10); glutaminase (EC 3.5.1.2). Genes: hisH (AU192_03815, A0A124EPW5)
  5-[(5-phospho-1-deoxy-D-ribulos-1-ylimino)methylamino]-1-(5-phospho-beta-D-ribosyl)imidazole-4-carboxamide + L-glutamine = D-erythro-1-(imidazol-4-yl)glycerol 3-phosphate + 5-amino-1-(5-phospho-beta-D-ribosyl)imidazole-4-carboxamide + L-glutamate + H(+) [RHEA:24793]
  L-glutamine + H2O = L-glutamate + NH4(+) [RHEA:15889]
Step 6 of 9: imidazoleglycerol-phosphate dehydratase (EC 4.2.1.19). Genes: hisB (AU192_03810, A0A117JKL4)
  D-erythro-1-(imidazol-4-yl)glycerol 3-phosphate = 3-(imidazol-4-yl)-2-oxopropyl phosphate + H2O [RHEA:11040]
Step 7 of 9: histidinol-phosphate transaminase (EC 2.6.1.9). Genes: hisC (AU192_03805, A0A101A930)
  L-histidinol phosphate + 2-oxoglutarate = 3-(imidazol-4-yl)-2-oxopropyl phosphate + L-glutamate [RHEA:23744]
Step 8 of 9: histidinol-phosphatase (EC 3.1.3.15). Genes: AU192_16320 (A0A101ACX8)
  L-histidinol phosphate + H2O = L-histidinol + phosphate [RHEA:14465]
Step 9 of 9: histidinol dehydrogenase (EC 1.1.1.23). Genes: hisD (AU192_03800, A0A124EPX7)
  L-histidinol + 2 NAD(+) + H2O = L-histidine + 2 NADH + 3 H(+) [RHEA:20641]
